Protein lipoylation via endogenous pathway in Actinophytocola oryzae

Class: Protein modification. Proteins placed by automatic annotation (unreviewed entries).

Sub-pathway: protein N(6)-(lipoyl)lysine from octanoyl-[acyl-carrier-protein]
Step 1 of 2: lipoyl(octanoyl) transferase (EC 2.3.1.181). Genes: lipB (CLV71_123157, A0A4R7UWK5)
  octanoyl-[ACP] + L-lysyl-[protein] = N(6)-octanoyl-L-lysyl-[protein] + holo-[ACP] + H(+) [RHEA:17665]
Step 2 of 2: lipoyl synthase (EC 2.8.1.8). Genes: lipA (CLV71_123159, A0A4R7UUU6)
  [[Fe-S] cluster scaffold protein carrying a second [4Fe-4S](2+) cluster] + N(6)-octanoyl-L-lysyl-[protein] + 2 oxidized [2Fe-2S]-[ferredoxin] + 2 S-adenosyl-L-methionine + 4 H(+) = [[Fe-S] cluster scaffold protein] + N(6)-[(R)-dihydrolipoyl]-L-lysyl-[protein] + 4 Fe(3+) + 2 hydrogen sulfide + 2 5'-deoxyadenosine + 2 L-methionine + 2 reduced [2Fe-2S]-[ferredoxin] [RHEA:16585]
